A KEGG organism pathway
Organism: Bacteroides hominis Tbg-22
Projected from a reference pathway through KEGG orthologs, so not all of it need apply to this organism.
Only part of this genome's gene assignments is listed here.

[Reactions]
  dTDP-glucose => dTDP-4-oxo-6-deoxy-D-glucose. dTDP-glucose <=> dTDP-4-oxo-6-deoxy-D-glucose + H2O (R06513, EC 4.2.1.46). Catalysed by dTDP-glucose 4,6-dehydratase: rfbB (OXB14_020045).

Name of this pathway: Acarbose and validamycin biosynthesis - Bacteroides hominis Tbg-22
KEGG pathway bhom00525
Class: Metabolism > Biosynthesis of other secondary metabolites
